L-serine biosynthesis in Lacticaseibacillus manihotivorans DSM 13343 = JCM 12514

Class: Amino-acid biosynthesis. Proteins placed by automatic annotation (unreviewed entries).

Sub-pathway: L-serine from 3-phospho-D-glycerate
Step 1 of 3: phosphoglycerate dehydrogenase (EC 1.1.1.95); 2-oxoglutarate reductase (EC 1.1.1.399). Genes: FD01_GL001118 (A0A0R1QTD9)
  (2R)-3-phosphoglycerate + NAD(+) = 3-phosphooxypyruvate + NADH + H(+) [RHEA:12641]
  (R)-2-hydroxyglutarate + NAD(+) = 2-oxoglutarate + NADH + H(+) [RHEA:49612]
Step 2 of 3: phosphoserine transaminase (EC 2.6.1.52). Genes: serC (FD01_GL001117, A0A0R1QQF3)
  O-phospho-L-serine + 2-oxoglutarate = 3-phosphooxypyruvate + L-glutamate [RHEA:14329]
  4-(phosphooxy)-L-threonine + 2-oxoglutarate = (R)-3-hydroxy-2-oxo-4-phosphooxybutanoate + L-glutamate [RHEA:16573]
